Pathway: One carbon pool by folate - Ferroglobus placidus
KEGG pathway fpl00670
Organism: Ferroglobus placidus (Prokaryotes > Archaea > Methanobacteriota > Ferroglobus)
Genes are placed on KEGG's reference pathway by orthology. The organism may not use every step.
Class: Metabolism > Metabolism of cofactors and vitamins

## Methionine degradation (module M00035, partly present)
1. L-Methionine => S-Adenosyl-L-methionine. Orthophosphate + Diphosphate + S-Adenosyl-L-methionine <=> ATP + L-Methionine + H2O (R00177, EC 2.5.1.6). Catalysed by S-adenosylmethionine synthetase: Ferp_1054.
2. S-Adenosyl-L-methionine => S-Adenosyl-L-homocysteine. S-Adenosyl-L-methionine + DNA cytosine <=> S-Adenosyl-L-homocysteine + 5-Methylcytosine in DNA (R04858, EC 2.1.1.37). Catalysed by DNA (cytosine-5)-methyltransferase 1: Ferp_2132.
3. S-Adenosyl-L-homocysteine => L-Homocysteine. S-Adenosyl-L-homocysteine + H2O <=> Adenosine + L-Homocysteine (R00192, EC 3.13.2.1). Catalysed by adenosylhomocysteinase: Ferp_2152.
4. L-Serine + L-Homocysteine => L-Cystathionine. Reaction R01290. No gene is listed for this step.

## Further reactions
  Tetrahydrofolate <=> 5,10-Methylenetetrahydrofolate. 5,10-Methylenetetrahydrofolate + Glycine + H2O <=> Tetrahydrofolate + L-Serine (R00945, EC 2.1.2.1). Catalysed by glycine hydroxymethyltransferase: Ferp_1734.
  5,10-Methylenetetrahydrofolate <=> Dihydrofolate. dUMP + 5,10-Methylenetetrahydrofolate <=> Dihydrofolate + dTMP (R02101, EC 2.1.1.45). Catalysed by thymidylate synthase: Ferp_0656.
  Folinic acid => 5,10-Methenyltetrahydrofolate. ATP + Folinic acid + H+ <=> ADP + Orthophosphate + 5,10-Methenyltetrahydrofolate (R02301, EC 6.3.3.2). Catalysed by 5-formyltetrahydrofolate cyclo-ligase: Ferp_2260.
